Mycoplasmopsis bovirhinis GS01

Carbohydrate-active enzymes of this genome, by CAZy family (locus or protein name [GenBank protein]).
Taxonomy ID: 29553
Lineage: cellular organisms; Bacteria; Bacillati; Mycoplasmatota; Mycoplasmoidales; Metamycoplasmataceae; Mycoplasmopsis
Glycoside Hydrolases (GH) in 8 proteins; Carbohydrate-Binding Modules (CBM) in 1 proteins

GH13 (4): CO229_00720 [ATO30645.1]; CO229_00680 [ATO30637.1]; CO229_00775 [ATO30656.1]; CO229_00665 [ATO30634.1]
GH32 (1): CO229_02455 [ATO30965.1]
GH65 (1): CO229_00660 [ATO30633.1]
GH84 (1): CO229_00395 [ATO30597.1]
CBM48+GH13 (1): CO229_00670 [ATO30635.1]